Organism: Larkinella insperata LMG22510, genome GCF_026248825.1 (Bacteroidota); 6 of 7 orthologous groups of one pathway present.

- SsuD, Pyrimidine monooxygenase RutA (COG2141; EC 1.14.99.46): OQ371_RS01835 (WP_265991997.1, 349 aa), OQ371_RS08965 (WP_265993429.1, 336 aa), OQ371_RS19240 (WP_265989910.1, 323 aa)
  (1) uracil + FMNH2 + NADH + O2 = (Z)-3-ureidoacrylate + FMN + NAD(+) + H2O + H(+). (2) thymine + FMNH2 + NADH + O2 = (Z)-2-methylureidoacrylate + FMN + NAD(+) + H2O + H(+)
- PncA, Ureidoacrylate amidohydrolase (COG1335; EC 3.5.1.110): OQ371_RS15635 (WP_265989027.1, 213 aa), OQ371_RS18975 (WP_265989827.1, 199 aa)
  (1) (Z)-3-ureidoacrylate + H2O + H(+) = (Z)-3-aminoacrylate + NH4(+) + CO2. (2) (Z)-2-methylureidoacrylate + H2O + H(+) = (Z)-2-methylaminoacrylate + NH4(+) + CO2
- RidA, Enamine deaminase RidA (COG0251; EC 3.5.99.10): OQ371_RS01335 (WP_265991865.1, 130 aa), OQ371_RS02170 (WP_111629873.1, 154 aa), OQ371_RS09050 (WP_265993446.1, 129 aa), OQ371_RS10705 (WP_265993756.1, 154 aa), OQ371_RS11850 (WP_265993980.1, 123 aa), OQ371_RS14345 (WP_265988710.1, 128 aa), OQ371_RS18390 (WP_265989687.1, 129 aa), OQ371_RS22540 (WP_310586591.1, 173 aa)
  (1) 2-iminobutanoate + H2O = 2-oxobutanoate + NH4(+). (2) 2-iminopropanoate + H2O = pyruvate + NH4(+)
- NfnB, Malonic semialdehyde reductase (COG0778; EC 1.1.1.298): OQ371_RS00475 (WP_265991619.1, 192 aa)
  3-hydroxypropanoate + NADP(+) = 3-oxopropanoate + NADPH + H(+)
- YdfG, 3-hydroxy acid dehydrogenase (COG4221; 1.1.1.298;EC 1.1.1.381): OQ371_RS13590 (WP_265988493.1, 228 aa), OQ371_RS15410 (WP_265988979.1, 250 aa), OQ371_RS21975 (WP_265990477.1, 249 aa), OQ371_RS22335 (WP_265990547.1, 153 aa), OQ371_RS22645 (WP_265990606.1, 238 aa)
  3-hydroxypropanoate + NADP(+) = 3-oxopropanoate + NADPH + H(+); L-allo-threonine + NADP(+) = aminoacetone + CO2 + NADPH
- RutF, NADH-flavin reductase (COG1853; EC 1.5.1.42): OQ371_RS12600 (WP_265994122.1, 215 aa)
  FMNH2 + NAD(+) = FMN + NADH + 2 H(+)
Not found in this genome: UraA (COG2233)

Pathway or system: Pyrimidine degradation.
